Chorismate biosynthesis in Pontibacter flavimaris

Class: Metabolic intermediate biosynthesis. Proteins placed by automatic annotation (unreviewed entries).

Sub-pathway: chorismate from D-erythrose 4-phosphate and phosphoenolpyruvate
Step 3 of 7: 3-dehydroquinate dehydratase (EC 4.2.1.10). Genes: aroQ (A3841_02205, A0A1Q5PAW5)
  3-dehydroquinate = 3-dehydroshikimate + H2O [RHEA:21096]
Step 5 of 7: shikimate kinase (EC 2.7.1.71). Genes: aroK (A3841_14395, A0A1Q5PFM0)
  shikimate + ATP = 3-phosphoshikimate + ADP + H(+) [RHEA:13121]
Step 6 of 7: 3-phosphoshikimate 1-carboxyvinyltransferase (EC 2.5.1.19). Genes: aroA (A3841_07630, A0A1Q5PI33)
  3-phosphoshikimate + phosphoenolpyruvate = 5-O-(1-carboxyvinyl)-3-phosphoshikimate + phosphate [RHEA:21256]
Step 7 of 7: chorismate synthase (EC 4.2.3.5). Genes: aroC (A3841_04040, A0A1Q5PA58)
  5-O-(1-carboxyvinyl)-3-phosphoshikimate = chorismate + phosphate [RHEA:21020]
